Organism: Fragaria vesca subsp. Vesca
Source: Fvesca_vescaCyc enzyme list, placed on PMN pathways by enzyme name (computationally predicted pathway/genome database)

Reactions in order:
1. lauroyl-CoA + H2O => H+ + laurate + coenzyme A (EC 3.1.2.2)
   no enzyme is linked to this step in the database
2. laurate + NADPH + dioxygen + H+ => 7-hydroxylaurate + NADP+ + H2O (EC 1.14.13.206)
   no enzyme is linked to this step in the database
3. coenzyme A + 7-hydroxylaurate + ATP => 7-hydroxylauroyl-CoA + diphosphate + AMP (EC 6.2.1.3)
   no enzyme is linked to this step in the database
4. 7-hydroxylauroyl-CoA + 3 malonyl-CoA + 2 H+ => 2-(8-hydroxy-2-oxotridecyl)-6-oxopyran-4-olate + 3 CO2 + 4 coenzyme A
   enzyme: tetraketide alpha-pyrone synthase, encoded by FvH4_7g09471, FvH4_2g02110
5. 2-(8-hydroxy-2-oxotridecyl)-6-oxopyran-4-olate + NADPH + H+ => 2-(2,8-dihydroxytridecyl)-6-oxopyran-4-olate + NADP+ (EC 1.1.1)
   enzyme: tetraketide alpha-pyrone reductase, encoded by FvH4_2g17230, FvH4_4g27430, FvH4_4g27470
6. 7-hydroxylauroyl-CoA + 2 NADPH + 2 H+ => dodecane-1,7-diol + coenzyme A + 2 NADP+ (EC 1.2.1.84)
   no enzyme is linked to this step in the database
   follows step 3
7. stearoyl-CoA + H2O => H+ + stearate + coenzyme A (EC 3.1.2.2)
   no enzyme is linked to this step in the database
8. stearate + dioxygen + a reduced [NADPH-hemoprotein reductase] => 18-hydroxystearate + an oxidized [NADPH-hemoprotein reductase] + H2O (EC 1.14.14.80)
   no enzyme is linked to this step in the database
9. 18-hydroxystearate + coenzyme A + ATP => 18-hydroxystearoyl-CoA + diphosphate + AMP (EC 6.2.1.3)
   no enzyme is linked to this step in the database
10. 18-hydroxystearoyl-CoA + 2 NADPH + 2 H+ => 1,18-octadecane-diol + coenzyme A + 2 NADP+ (EC 1.2.1.84)
   no enzyme is linked to this step in the database
11. oleoyl-CoA + H2O => H+ + oleate + coenzyme A (EC 3.1.2.2)
   no enzyme is linked to this step in the database
12. oleate + dioxygen + a reduced [NADPH-hemoprotein reductase] => 18-hydroxyoleate + an oxidized [NADPH-hemoprotein reductase] + H2O (EC 1.14.14.80)
   no enzyme is linked to this step in the database
13. 18-hydroxyoleate + coenzyme A + ATP => 18-hydroxyoleoyl-CoA + diphosphate + AMP (EC 6.2.1.3)
   no enzyme is linked to this step in the database
14. 18-hydroxyoleoyl-CoA + 2 NADPH + 2 H+ => (9Z)-octadec-9-ene-1,18-diol + coenzyme A + 2 NADP+ (EC 1.2.1.84)
   no enzyme is linked to this step in the database
15. palmitoyl-CoA + H2O => H+ + palmitate + coenzyme A (EC 3.1.2.2)
   enzyme: palmitoyl-CoA thioesterase, encoded by FvH4_2g17370, FvH4_7g14192, FvH4_5g33210, FvH4_1g00450, FvH4_6g02712, FvH4_6g02780, FvH4_6g11460, FvH4_6g19320
16. palmitate + dioxygen + a reduced [NADPH-hemoprotein reductase] => 16-hydroxypalmitate + an oxidized [NADPH-hemoprotein reductase] + H2O (EC 1.14.14.80)
   no enzyme is linked to this step in the database
17. 16-hydroxypalmitate + coenzyme A + ATP => 16-hydroxypalmitoyl-CoA + diphosphate + AMP (EC 6.2.1.3)
   no enzyme is linked to this step in the database
18. 16-hydroxypalmitoyl-CoA + 2 NADPH + 2 H+ => 1,16-hexadecane-diol + coenzyme A + 2 NADP+ (EC 1.2.1.84)
   no enzyme is linked to this step in the database

Genes (13): FvH4_7g09471, FvH4_2g02110, FvH4_2g17230, FvH4_4g27430, FvH4_4g27470, FvH4_2g17370, FvH4_7g14192, FvH4_5g33210, FvH4_1g00450, FvH4_6g02712, FvH4_6g02780, FvH4_6g11460, FvH4_6g19320

The pathway described above is: sporopollenin precursors biosynthesis

Identifier: PWY-6733
Synonyms: sporopollenin monomer biosynthesis
Pathway class: Metabolic Clusters; Plant Cell Structures
Evidence in the reference record: experimental
References: PMID 21193572

Summary (from the reference record of this pathway):
Sporopollenin is a complex polymer that constitutes the outer (exine) layer of spores and pollen wall. The sporopollenin polymer confers on the exine physical strength, chemical inertness and elasticity. The chemical composition of sporopollenin remains poorly characterized due to its extreme resistance to chemical and biological degradations. However limited data indicates the presence of aliphatic polyhydroxy compounds and phenolic hydroxyl groups [PMID 14713155]. Several genes and their encoded enzymes involved in sporopollenin biosynthesis have been identified in the recent years [PMID 21193572, 19700560, 21193570, 17496121, 19218397]. The genetic and biochemical data further suggest that sporopollenin components include hydroxylated fatty acids and their derived tetraketide α-pyrones. The sporopollenin components are presumably coupled with ester and ether linkages. Nonetheless, the exact chemical nature of the sporopollenin polymer and its components still remains to be elucidated. For example, although in vitro enzyme characterization supports the presence of tetraketide α-pyrones but their occurrence in Arabidopsis has not been reported. CYP704B1, CYP703A2, ACOS5, PKSA, PKSB, TKPR1 and TKPR2 are tightly co-expressed.
